L-alanine degradation via transaminase pathway in Dryobates pubescens

Class: Amino-acid degradation. Proteins placed by automatic annotation (unreviewed entries).

Sub-pathway: pyruvate from L-alanine
Step 1 of 1: alanine transaminase (EC 2.6.1.2). Genes: N307_00243 (A0A093GLA3), N307_15062 (A0A093IZK3)
  L-alanine + 2-oxoglutarate = pyruvate + L-glutamate [RHEA:19453]
